# Sulfur metabolism - Cyanothece sp. PCC 7425
KEGG pathway cyn00920
Organism: Cyanothece sp. PCC 7425 (Prokaryotes > Bacteria > Cyanobacteriota > Cyanothece)
Genes are placed on KEGG's reference pathway by orthology. The organism may not use every step.
Class: Metabolism > Energy metabolism

Sulfur is an essential element for life and the metabolism of organic sulfur compounds plays an important role in the global sulfur cycle. Sulfur occurs in various oxidation states ranging from +6 in sulfate to -2 in sulfide (H2S). Sulfate reduction can occur in both an energy consuming assimilatory pathway and an energy producing dissimilatory pathway. The assimilatory pathway, which is found in a wide range of organisms, produces reduced sulfur compounds for the biosynthesis of S-containing amino acids and does not lead to direct excretion of sulfide. In the dissimilatory pathway, which is restricted to obligatory anaerobic bacterial and archaeal lineages, sulfate (or sulfur) is the terminal electron acceptor of the respiratory chain producing large quantities of inorganic sulfide. Both pathways start from the activation of sulfate by reaction with ATP to form adenylyl sulfate (APS). In the assimilatory pathway APS is converted to 3'-phosphoadenylyl sulfate (PAPS) and then reduced to sulfite, and sulfite is further reduced to sulfide by the assimilatory sulfite reductase. In the dissimilatory pathway APS is directly reduced to sulfite, and sulfite is further reduced to sulfide by the dissimilatory sulfite reductase. The capacity for oxidation of sulfur is quite widespread among bacteria and archaea, comprising phototrophs and chemolithoautotrophs. The SOX (sulfur-oxidation) system is a well-known sulfur oxidation pathway and is found in both photosynthetic and non-photosynthetic sulfur-oxidizing bacteria. Green sulfur bacteria and purple sulfur bacteria carry out anoxygenic photosynthesis with reduced sulfur compounds such as sulfide and elemental sulfur, as well as thiosulfate (in some species with the SOX system), as the electron donor for photoautotrophic growth. In some chemolithoautotrophic sulfur oxidizers (such as Thiobacillus denitrificans), it has been suggested that dissimilatory sulfur reduction enzymes operate in the reverse direction, forming a sulfur oxidation pathway from sulfite to APS and then to sulfate.

[Assimilatory sulfate reduction, sulfate => H2S (module M00176, complete in this genome)]
1. Sulfate <=> Adenylyl sulfate. ATP + Sulfate <=> Diphosphate + Adenylyl sulfate (R00529, EC 2.7.7.4). Catalysed by sulfate adenylyltransferase: Cyan7425_0254.
2. Adenylyl sulfate => 3'-Phosphoadenylyl sulfate. ATP + Adenylyl sulfate <=> ADP + 3'-Phosphoadenylyl sulfate (R00509, EC 2.7.1.25). Catalysed by adenylylsulfate kinase: Cyan7425_3345.
3. 3'-Phosphoadenylyl sulfate => Sulfite. Thioredoxin + 3'-Phosphoadenylyl sulfate <=> Thioredoxin disulfide + Sulfite + Adenosine 3',5'-bisphosphate (R02021, EC 1.8.4.8). Catalysed by phosphoadenosine phosphosulfate reductase: Cyan7425_2865, Cyan7425_3330.
4. Sulfite <=> Hydrogen sulfide. Hydrogen sulfide + 6 Oxidized ferredoxin + 3 H2O <=> Sulfite + 6 Reduced ferredoxin + 6 H+ (R00859, EC 1.8.7.1). Catalysed by sulfite reductase (ferredoxin): Cyan7425_3868.

[Cysteine biosynthesis, serine => cysteine (module M00021, complete in this genome)]
1. L-Serine => O-Acetyl-L-serine. L-Serine + Acetyl-CoA <=> O-Acetyl-L-serine + CoA (R00586, EC 2.3.1.30). Catalysed by serine O-acetyltransferase: Cyan7425_0397, Cyan7425_4791.
2. O-Acetyl-L-serine + Hydrogen sulfide => L-Cysteine. O-Acetyl-L-serine + Hydrogen sulfide <=> L-Cysteine + Acetate (R00897, EC 2.5.1.47). Catalysed by cysteine synthase: Cyan7425_1541, Cyan7425_2853, Cyan7425_4559, Cyan7425_5034.

[Further reactions]
* Sulfate <=> Adenylyl sulfate. ADP + Sulfate <=> Orthophosphate + Adenylyl sulfate (R00530, EC 2.7.7.5). Catalysed by sulfate adenylyltransferase (ADP) / ATP adenylyltransferase: Cyan7425_4219.
* 3'-Phosphoadenylyl sulfate => Adenylyl sulfate. 3'-Phosphoadenylyl sulfate + H2O <=> Adenylyl sulfate + Orthophosphate (R00508, EC 3.1.3.7). Catalysed by 3'(2'), 5'-bisphosphate nucleotidase: Cyan7425_1058.
* O-Succinyl-L-homoserine + Hydrogen sulfide => Succinate + L-Homocysteine. O-Succinyl-L-homoserine + Hydrogen sulfide <=> L-Homocysteine + Succinate (R01288, EC 2.5.1.48). Catalysed by cystathionine gamma-synthase: Cyan7425_1266.
* Hydrogen sulfide => Polysulfide. n Hydrogen sulfide + n Quinone <=> Polysulfide + n Hydroquinone (R10152, EC 1.8.5.4). Catalysed by sulfide:quinone oxidoreductase: Cyan7425_2039, Cyan7425_3630.
* Methanethiol => Dimethyl sulfide. S-Adenosyl-L-methionine + Methanethiol <=> S-Adenosyl-L-homocysteine + Dimethyl sulfide (R11546, EC 2.1.1.334). Catalysed by methanethiol S-methyltransferase: Cyan7425_2945.
* Thiosulfate => Sulfite. Thiosulfate + Cyanide ion <=> Sulfite + Thiocyanate (R01931, EC 2.8.1.1). Catalysed by thiosulfate/3-mercaptopyruvate sulfurtransferase: Cyan7425_1048, Cyan7425_2873, Cyan7425_4850.
* L-Homoserine => O-Succinyl-L-homoserine. Succinyl-CoA + L-Homoserine <=> CoA + O-Succinyl-L-homoserine (R01777, EC 2.3.1.46). Catalysed by homoserine O-acetyltransferase/O-succinyltransferase: Cyan7425_0283, Cyan7425_2859.

[Other genes on the map]
* Cyan7425_2764: sulfate ABC transporter, periplasmic sulfate-binding protein [K23163]
* Cyan7425_3492: sulfate ABC transporter, periplasmic sulfate-binding protein [K23163]
* Cyan7425_2763: sulfate ABC transporter, inner membrane subunit CysT [K02046]
* Cyan7425_2762: sulfate ABC transporter, inner membrane subunit CysW [K02047]
* Cyan7425_2841: sulfate ABC transporter, ATPase subunit [K02045; EC 7.3.2.3]
* Cyan7425_5048: sulfate ABC transporter, ATPase subunit [K02045; EC 7.3.2.3]

[Compounds on the reference map, across all species]
Acetate; Succinate; 3'-Phosphoadenylyl sulfate; Adenosine 3',5'-bisphosphate; Sulfate; L-Serine; Acetaldehyde; Sulfur; Sulfite; L-Cysteine; L-Homocysteine; Adenylyl sulfate; Taurine; L-Homoserine; Hydrogen sulfide; Thiosulfate; Methanethiol; Dimethyl sulfide; O-Acetyl-L-serine; O-Succinyl-L-homoserine; Trithionate; Tetrathionate; 2-(Methylthio)ethanesulfonate; S,S-Dimethyl-beta-propiothetin; 3-(Methylthio)propanoate; Dimethyl sulfone; Dimethyl sulfoxide; Methanesulfonic acid; Alkanesulfonate; S-Sulfanylglutathione; Polysulfide; 3-(Methylthio)propanoyl-CoA; 3-(Methylthio)acryloyl-CoA

[Modules complete in this genome]
* Cysteine biosynthesis, serine => cysteine (M00021)
* Assimilatory sulfate reduction, sulfate => H2S (M00176)
